Alpha-ribazole biosynthesis in Histidinibacterium aquaticum

Class: Nucleoside biosynthesis. Proteins placed by automatic annotation (unreviewed entries).

Sub-pathway: alpha-ribazole from 5,6-dimethylbenzimidazole
Step 1 of 2: nicotinate-nucleotide--dimethylbenzimidazole phosphoribosyltransferase (EC 2.4.2.21). Genes: cobT (F3S47_00635, A0A5J5GNT3)
  5,6-dimethylbenzimidazole + nicotinate beta-D-ribonucleotide = alpha-ribazole 5'-phosphate + nicotinate + H(+) [RHEA:11196]
